Naphthalene degradation - Paenacidovorax monticola
KEGG pathway amon00626
Organism: Paenacidovorax monticola (Prokaryotes > Bacteria > Betaproteobacteria > Paenacidovorax)
Projected from a reference pathway through KEGG orthologs, so not all of it need apply to this organism.
Class: Metabolism > Xenobiotics biodegradation and metabolism

Reactions:
* 1-Hydroxymethylnaphthalene => 1-Naphthaldehyde. 1-Hydroxymethylnaphthalene + NAD+ <=> 1-Naphthaldehyde + NADH + H+ (R06917, EC 1.1.1.1). Catalysed by S-(hydroxymethyl)glutathione dehydrogenase / alcohol dehydrogenase: H9L24_08605.
* (2-Naphthyl)methanol => 2-Naphthaldehyde. (2-Naphthyl)methanol + NAD+ <=> 2-Naphthaldehyde + NADH + H+ (R06927, EC 1.1.1.1). Catalysed by S-(hydroxymethyl)glutathione dehydrogenase / alcohol dehydrogenase: H9L24_08605.
